Protein modification > lipidation > glycophosphatidylinositol (GPI) anchor addition > GPI transamidase complex > component PIG-S
Punica granatum, MapMan bin assignment (PLAZA 5.0)

Identifier: 18.3.4.2.2
Parent bin: Protein modification > lipidation > glycophosphatidylinositol (GPI) anchor addition > GPI transamidase complex

Genes assigned to this bin (1):
- PGR044G2083
